# Chromatin organisation > nucleosome remodeling > INO80 chromatin remodeling complex > component ARP5

Organism: Beta vulgaris
Source: MapMan bin assignment (PLAZA 5.0)

Genes assigned to this bin (1):
- EL10Ac2g04728

Identifier: 12.4.3.2
Parent bin: Chromatin organisation > nucleosome remodeling > INO80 chromatin remodeling complex
